Pathway: Monobactam biosynthesis - Candidatus Tremblaya phenacola
KEGG pathway tpj00261
Organism: Candidatus Tremblaya phenacola (Prokaryotes > Bacteria > Betaproteobacteria > Tremblayella)
Genes are placed on KEGG's reference pathway by orthology. The organism may not use every step.
Class: Metabolism > Biosynthesis of other secondary metabolites

Monobactams are beta-lactam antibiotics containing a monocyclic beta-lactam nucleus, which is structurally different from penicillin and cephalosporin core structures with another fused ring. This diagram shows biosynthesis of nocardicin A, a naturally occurring monobactam, via the pentapeptide formed by condensation of L-4-hydroxyphenylglycine (L-pHPG), L-arginine and L-serine. Other naturally occurring monobactams are also shown but the biosynthetic pathway is not yet fully characterized. Sulfazecin and other 3-aminomonobactamic acid derivatives are derived from serine or threonine, and tabtoxinine-beta-lactam is a phytotoxin. Aztreonam, a synthetic monobactam originally isolated as SQ 26,180 from Chromobacterium violaceum, is the first clinically used monobactam.

Reactions
* L-Aspartate => 4-Phospho-L-aspartate. ATP + L-Aspartate <=> ADP + 4-Phospho-L-aspartate (R00480, EC 2.7.2.4). Catalysed by aspartate kinase: lysC (TPPAVE_089).
* Pyruvate + L-Aspartate 4-semialdehyde => (2S,4S)-4-Hydroxy-2,3,4,5-tetrahydrodipicolinate. L-Aspartate 4-semialdehyde + Pyruvate <=> (2S,4S)-4-Hydroxy-2,3,4,5-tetrahydrodipicolinate + H2O (R10147, EC 4.3.3.7). Catalysed by 4-hydroxy-tetrahydrodipicolinate synthase: dapA (TPPAVE_070).
* (2S,4S)-4-Hydroxy-2,3,4,5-tetrahydrodipicolinate => 2,3,4,5-Tetrahydrodipicolinate. 2,3,4,5-Tetrahydrodipicolinate + NAD+ + H2O <=> (2S,4S)-4-Hydroxy-2,3,4,5-tetrahydrodipicolinate + NADH + H+ (R04198, EC 1.17.1.8). Catalysed by 4-hydroxy-tetrahydrodipicolinate reductase: dapB (TPPAVE_210).
* (2S,4S)-4-Hydroxy-2,3,4,5-tetrahydrodipicolinate => 2,3,4,5-Tetrahydrodipicolinate. 2,3,4,5-Tetrahydrodipicolinate + NADP+ + H2O <=> (2S,4S)-4-Hydroxy-2,3,4,5-tetrahydrodipicolinate + NADPH + H+ (R04199, EC 1.17.1.8). Catalysed by 4-hydroxy-tetrahydrodipicolinate reductase: dapB.

Other genes on the map
* asd (TPPAVE_004): aspartate-semialdehyde dehydrogenase [K00133; EC 1.2.1.11]
